Fatty acid synthesis in Haemophilus influenzae Hi375
Subsystem of AGORA2 Haemophilus influenzae Hi375, a genome-scale metabolic model of Haemophilus influenzae Hi375, version 2.01. It holds 110 reactions and 6 genes.
Reactions are grouped by the subsystem they have in other AGORA2 strains.

1. 10-methyl-trans-undec-2-enoyl-ACPNAD+ oxidoreductase (A-specific) (EAR10M11x), EC 1.3.1.9
   10-methyl-trans-undec-2-enoyl-ACP + proton + Nicotinamide adenine dinucleotide - reduced → 10-methyl-undecanoyl-ACP + Nicotinamide adenine dinucleotide  (cytoplasm)
   Genes: Haemophilus_influenzae_Hi375__.RAST.CDS.1078
   MetaNetX MNXR27722

2. 10-methyl-undecanoyl-ACPmalonyl-[acyl-carrier-protein] C-acyltransferase (decarboxylating) (3OAS10M11), EC 2.3.1.41
   10-methyl-undecanoyl-ACP + proton + Malonyl-[acyl-carrier protein] → 12-methyl-3-oxo-tridecanoyl-ACP + acyl carrier protein + Carbon dioxide  (cytoplasm)
   Genes: unknown gene and Haemophilus_influenzae_Hi375__.RAST.CDS.909
   MetaNetX MNXR47572

3. 12-methyl-3-oxo-tridecanoyl-ACPNADP+ oxidoreductase (3OAR12M13), EC 1.1.1.100
   12-methyl-3-oxo-tridecanoyl-ACP + proton + Nicotinamide adenine dinucleotide phosphate - reduced ⇌ 12-methyl-3-hydroxy-tridecanoyl-ACP + Nicotinamide adenine dinucleotide phosphate  (cytoplasm)
   Genes: Haemophilus_influenzae_Hi375__.RAST.CDS.912
   MetaNetX MNXR27700

4. Fatty-acyl-ACP synthase (n-C14:0ACP), reversed (FAS140ACPrev)
   acyl carrier protein + Carbon dioxide + Water + Myristoyl-ACP (n-C14:0ACP) + 2 Nicotinamide adenine dinucleotide phosphate → Dodecanoyl-ACP (n-C12:0ACP) + 3 proton + Malonyl-[acyl-carrier protein] + 2 Nicotinamide adenine dinucleotide phosphate - reduced  (cytoplasm)
   MetaNetX MNXR55397

5. 3-oxoacyl-[acyl-carrier-protein] synthase (n-C14:0) (3OAS140), EC 2.3.1.41
   Dodecanoyl-ACP (n-C12:0ACP) + proton + Malonyl-[acyl-carrier protein] → 3-Oxotetradecanoyl-[acyl-carrier protein] + acyl carrier protein + Carbon dioxide  (cytoplasm)
   Genes: (unknown gene and Haemophilus_influenzae_Hi375__.RAST.CDS.909) or Haemophilus_influenzae_Hi375__.RAST.CDS.1479
   MetaNetX MNXR81382

6. 3-oxoacyl-[acyl-carrier-protein] reductase (n-C14:0) (3OAR140), EC 1.1.1.100
   3-Oxotetradecanoyl-[acyl-carrier protein] + proton + Nicotinamide adenine dinucleotide phosphate - reduced ⇌ (R)-3-Hydroxytetradecanoyl-[acyl-carrier protein] + Nicotinamide adenine dinucleotide phosphate  (cytoplasm)
   Genes: Haemophilus_influenzae_Hi375__.RAST.CDS.912
   MetaNetX MNXR68185

7. 3-hydroxyacyl-[acyl-carrier-protein] dehydratase (n-C14:0) (3HAD140), EC 4.2.1.59
   (R)-3-Hydroxytetradecanoyl-[acyl-carrier protein] → Water + trans-Tetradec-2-enoyl-[acyl-carrier protein]  (cytoplasm)
   MetaNetX MNXR68170

8. enoyl-[acyl-carrier-protein] reductase (NADH) (n-C14:0) (EAR140x), EC 1.3.1.9
   proton + Nicotinamide adenine dinucleotide - reduced + trans-Tetradec-2-enoyl-[acyl-carrier protein] → Myristoyl-ACP (n-C14:0ACP) + Nicotinamide adenine dinucleotide  (cytoplasm)
   Genes: Haemophilus_influenzae_Hi375__.RAST.CDS.1078
   MetaNetX MNXR68773

9. 3-oxoacyl-[acyl-carrier-protein] synthase (n-C16:0) (3OAS160), EC 2.3.1.41
   proton + Malonyl-[acyl-carrier protein] + Myristoyl-ACP (n-C14:0ACP) → 3-Oxohexadecanoyl-[acyl-carrier protein] + acyl carrier protein + Carbon dioxide  (cytoplasm)
   Genes: (Haemophilus_influenzae_Hi375__.RAST.CDS.909 and unknown gene) or Haemophilus_influenzae_Hi375__.RAST.CDS.1479
   MetaNetX MNXR81383

10. 3-oxoacyl-[acyl-carrier-protein] reductase (n-C16:0) (3OAR160), EC 1.1.1.100
   3-Oxohexadecanoyl-[acyl-carrier protein] + proton + Nicotinamide adenine dinucleotide phosphate - reduced ⇌ R-3-hydroxypalmitoyl-[acyl-carrier protein] + Nicotinamide adenine dinucleotide phosphate  (cytoplasm)
   Genes: Haemophilus_influenzae_Hi375__.RAST.CDS.912
   MetaNetX MNXR68186

11. 3-hydroxyacyl-[acyl-carrier-protein] dehydratase (n-C16:0) (3HAD160), EC 4.2.1.59
   R-3-hydroxypalmitoyl-[acyl-carrier protein] → Water + trans-Hexadec-2-enoyl-[acyl-carrier protein]  (cytoplasm)
   MetaNetX MNXR68172

12. enoyl-[acyl-carrier-protein] reductase (NADH) (n-C16:0) (EAR160x), EC 1.3.1.9
   proton + Nicotinamide adenine dinucleotide - reduced + trans-Hexadec-2-enoyl-[acyl-carrier protein] → Nicotinamide adenine dinucleotide + Palmitoyl-ACP (n-C16:0ACP)  (cytoplasm)
   Genes: Haemophilus_influenzae_Hi375__.RAST.CDS.1078
   MetaNetX MNXR74372

13. 3-oxoacyl-[acyl-carrier-protein] synthase (n-C18:0) (3OAS180), EC 2.3.1.41
   proton + Malonyl-[acyl-carrier protein] + Palmitoyl-ACP (n-C16:0ACP) → 3-Oxooctadecanoyl-[acyl-carrier protein] + acyl carrier protein + Carbon dioxide  (cytoplasm)
   Genes: Haemophilus_influenzae_Hi375__.RAST.CDS.909 and unknown gene
   MetaNetX MNXR79893

14. 3-oxoacyl-[acyl-carrier-protein] reductase (n-C18:0) (3OAR180), EC 1.1.1.100
   3-Oxooctadecanoyl-[acyl-carrier protein] + proton + Nicotinamide adenine dinucleotide phosphate - reduced ⇌ (R)-3-Hydroxyoctadecanoyl-[acyl-carrier protein] + Nicotinamide adenine dinucleotide phosphate  (cytoplasm)
   Genes: Haemophilus_influenzae_Hi375__.RAST.CDS.912
   MetaNetX MNXR27735

15. 3-hydroxyacyl-[acyl-carrier-protein] dehydratase (n-C18:0) (3HAD180), EC 4.2.1.59
   (R)-3-Hydroxyoctadecanoyl-[acyl-carrier protein] → Water + trans-octadec-2-enoyl-[acyl-carrier protein]  (cytoplasm)
   MetaNetX MNXR27736

16. enoyl-[acyl-carrier-protein] reductase (NADH) (n-C18:0) (EAR180x), EC 1.3.1.9
   proton + Nicotinamide adenine dinucleotide - reduced + trans-octadec-2-enoyl-[acyl-carrier protein] → Nicotinamide adenine dinucleotide + Octadecanoyl-ACP (n-C18:0ACP)  (cytoplasm)
   Genes: Haemophilus_influenzae_Hi375__.RAST.CDS.1078
   MetaNetX MNXR27738

17. 3-oxoacyl-[acyl-carrier-protein] synthase (n-C10:0) (3OAS100), EC 2.3.1.41
   proton + Malonyl-[acyl-carrier protein] + Octanoyl-ACP (n-C8:0ACP) → 3-Oxodecanoyl-[acyl-carrier protein] + acyl carrier protein + Carbon dioxide  (cytoplasm)
   Genes: (unknown gene and Haemophilus_influenzae_Hi375__.RAST.CDS.909) or Haemophilus_influenzae_Hi375__.RAST.CDS.1479
   MetaNetX MNXR81380

18. 3-oxoacyl-[acyl-carrier-protein] reductase (n-C10:0) (3OAR100), EC 1.1.1.100
   3-Oxodecanoyl-[acyl-carrier protein] + proton + Nicotinamide adenine dinucleotide phosphate - reduced ⇌ (R)-3-Hydroxydecanoyl-[acyl-carrier protein] + Nicotinamide adenine dinucleotide phosphate  (cytoplasm)
   Genes: Haemophilus_influenzae_Hi375__.RAST.CDS.912
   MetaNetX MNXR68183

19. 3-hydroxyacyl-[acyl-carrier-protein] dehydratase (n-C10:0) (3HAD100), EC 4.2.1.59
   (R)-3-Hydroxydecanoyl-[acyl-carrier protein] → Water + trans-Dec-2-enoyl-[acyl-carrier protein]  (cytoplasm)
   MetaNetX MNXR68167

20. enoyl-[acyl-carrier-protein] reductase (NADH) (n-C10:0) (EAR100x), EC 1.3.1.9
   proton + Nicotinamide adenine dinucleotide - reduced + trans-Dec-2-enoyl-[acyl-carrier protein] → Decanoyl-ACP (n-C10:0ACP) + Nicotinamide adenine dinucleotide  (cytoplasm)
   Genes: Haemophilus_influenzae_Hi375__.RAST.CDS.1078
   MetaNetX MNXR68768

21. 3-oxoacyl-[acyl-carrier-protein] synthase (n-C12:0) (3OAS120), EC 2.3.1.41
   Decanoyl-ACP (n-C10:0ACP) + proton + Malonyl-[acyl-carrier protein] → 3-Oxododecanoyl-[acyl-carrier protein] + acyl carrier protein + Carbon dioxide  (cytoplasm)
   Genes: (unknown gene and Haemophilus_influenzae_Hi375__.RAST.CDS.909) or Haemophilus_influenzae_Hi375__.RAST.CDS.1479
   MetaNetX MNXR81381

22. 3-oxoacyl-[acyl-carrier-protein] reductase (n-C12:0) (3OAR120), EC 1.1.1.100
   3-Oxododecanoyl-[acyl-carrier protein] + proton + Nicotinamide adenine dinucleotide phosphate - reduced ⇌ (R)-3-Hydroxydodecanoyl-[acyl-carrier protein] + Nicotinamide adenine dinucleotide phosphate  (cytoplasm)
   Genes: Haemophilus_influenzae_Hi375__.RAST.CDS.912
   MetaNetX MNXR68184

23. 3-hydroxyacyl-[acyl-carrier-protein] dehydratase (n-C12:0) (3HAD120), EC 4.2.1.59
   (R)-3-Hydroxydodecanoyl-[acyl-carrier protein] → Water + trans-Dodec-2-enoyl-[acyl-carrier protein]  (cytoplasm)
   MetaNetX MNXR68168

24. enoyl-[acyl-carrier-protein] reductase (NADH) (n-C12:0) (EAR120x), EC 1.3.1.9
   proton + Nicotinamide adenine dinucleotide - reduced + trans-Dodec-2-enoyl-[acyl-carrier protein] → Dodecanoyl-ACP (n-C12:0ACP) + Nicotinamide adenine dinucleotide  (cytoplasm)
   Genes: Haemophilus_influenzae_Hi375__.RAST.CDS.1078
   MetaNetX MNXR68770

25. 10-methyl-dodecanoyl-ACPmalonyl-[acyl-carrier-protein] C-acyltransferase (decarboxylating) (3OAS10M12), EC 2.3.1.41
   10-methyl-dodecanoyl-ACP + proton + Malonyl-[acyl-carrier protein] → 12-methyl-3-oxo-tetra-decanoyl-ACP + acyl carrier protein + Carbon dioxide  (cytoplasm)
   Genes: unknown gene and Haemophilus_influenzae_Hi375__.RAST.CDS.909
   MetaNetX MNXR47558

26. 12-methyl-3-oxo-tetra-decanoyl-ACPNADP+ oxidoreductase (3OAR12M14), EC 1.1.1.100
   12-methyl-3-oxo-tetra-decanoyl-ACP + proton + Nicotinamide adenine dinucleotide phosphate - reduced ⇌ 12-methyl-3-hydroxy-tetra-decanoyl-ACP + Nicotinamide adenine dinucleotide phosphate  (cytoplasm)
   Genes: Haemophilus_influenzae_Hi375__.RAST.CDS.912
   MetaNetX MNXR27650

27. 12-methyl-3-hydroxy-tetra-decanoyl-ACP hydro-lyase (3HAD12M14), EC 4.2.1.59
   12-methyl-3-hydroxy-tetra-decanoyl-ACP → 12-methyl-trans-tetra-dec-2-enoyl-ACP + Water  (cytoplasm)
   MetaNetX MNXR27651

28. 12-methyl-trans-tetra-dec-2-enoyl-ACPNAD+ oxidoreductase (A-specific) (EAR12M14x), EC 1.3.1.9
   12-methyl-trans-tetra-dec-2-enoyl-ACP + proton + Nicotinamide adenine dinucleotide - reduced → 12-methyl-tetra-decanoyl-ACP + Nicotinamide adenine dinucleotide  (cytoplasm)
   Genes: Haemophilus_influenzae_Hi375__.RAST.CDS.1078
   MetaNetX MNXR27711

29. 12-methyl-tetra-decanoyl-ACPmalonyl-[acyl-carrier-protein] C-acyltransferase (decarboxylating) (3OAS12M14), EC 2.3.1.41
   12-methyl-tetra-decanoyl-ACP + proton + Malonyl-[acyl-carrier protein] → 14-methyl-3-oxo-hexa-decanoyl-ACP + acyl carrier protein + Carbon dioxide  (cytoplasm)
   Genes: Haemophilus_influenzae_Hi375__.RAST.CDS.909 and unknown gene
   MetaNetX MNXR47559

30. 14-methyl-3-oxo-hexa-decanoyl-ACPNADP+ oxidoreductase (3OAR14M16), EC 1.1.1.100
   14-methyl-3-oxo-hexa-decanoyl-ACP + proton + Nicotinamide adenine dinucleotide phosphate - reduced ⇌ 14-methyl-3-hydroxy-hexa-decanoyl-ACP + Nicotinamide adenine dinucleotide phosphate  (cytoplasm)
   Genes: Haemophilus_influenzae_Hi375__.RAST.CDS.912
   MetaNetX MNXR27654

31. 14-methyl-3-hydroxy-hexa-decanoyl-ACP hydro-lyase (3HAD14M16), EC 4.2.1.59
   14-methyl-3-hydroxy-hexa-decanoyl-ACP → 14-methyl-trans-hexa-dec-2-enoyl-ACP + Water  (cytoplasm)
   MetaNetX MNXR27655

32. 14-methyl-trans-hexa-dec-2-enoyl-ACPNAD+ oxidoreductase (A-specific) (EAR14M16x), EC 1.3.1.9
   14-methyl-trans-hexa-dec-2-enoyl-ACP + proton + Nicotinamide adenine dinucleotide - reduced → 14-methyl-hexa-decanoyl-ACP + Nicotinamide adenine dinucleotide  (cytoplasm)
   Genes: Haemophilus_influenzae_Hi375__.RAST.CDS.1078
   MetaNetX MNXR27712

33. 11-methyl-dodecanoyl-ACPmalonyl-[acyl-carrier-protein] C-acyltransferase (decarboxylating) (3OAS11M12), EC 2.3.1.41
   11-methyl-dodecanoyl-ACP + proton + Malonyl-[acyl-carrier protein] → 13-methyl-3-oxo-tetra-decanoyl-ACP + acyl carrier protein + Carbon dioxide  (cytoplasm)
   Genes: Haemophilus_influenzae_Hi375__.RAST.CDS.909 and unknown gene
   MetaNetX MNXR47565

34. 13-methyl-3-oxo-tetra-decanoyl-ACPNADP+ oxidoreductase (3OAR13M14), EC 1.1.1.100
   13-methyl-3-oxo-tetra-decanoyl-ACP + proton + Nicotinamide adenine dinucleotide phosphate - reduced ⇌ 13-methyl-3-hydroxy-tetra-decanoyl-ACP + Nicotinamide adenine dinucleotide phosphate  (cytoplasm)
   Genes: Haemophilus_influenzae_Hi375__.RAST.CDS.912
   MetaNetX MNXR27675

35. 13-methyl-3-hydroxy-tetra-decanoyl-ACP hydro-lyase (3HAD13M14), EC 4.2.1.59
   13-methyl-3-hydroxy-tetra-decanoyl-ACP → 13-methyl-trans-tetra-dec-2-enoyl-ACP + Water  (cytoplasm)
   MetaNetX MNXR27676

36. 13-methyl-trans-tetra-dec-2-enoyl-ACPNAD+ oxidoreductase (A-specific) (EAR13M14x), EC 1.3.1.9
   13-methyl-trans-tetra-dec-2-enoyl-ACP + proton + Nicotinamide adenine dinucleotide - reduced → 13-methyl-tetra-decanoyl-ACP + Nicotinamide adenine dinucleotide  (cytoplasm)
   Genes: Haemophilus_influenzae_Hi375__.RAST.CDS.1078
   MetaNetX MNXR27717

37. 13-methyl-tetra-decanoyl-ACPmalonyl-[acyl-carrier-protein] C-acyltransferase (decarboxylating) (3OAS13M14), EC 2.3.1.41
   13-methyl-tetra-decanoyl-ACP + proton + Malonyl-[acyl-carrier protein] → 15-methyl-3-oxo-hexa-decanoyl-ACP + acyl carrier protein + Carbon dioxide  (cytoplasm)
   Genes: unknown gene and Haemophilus_influenzae_Hi375__.RAST.CDS.909
   MetaNetX MNXR47566

38. 15-methyl-3-oxo-hexa-decanoyl-ACPNADP+ oxidoreductase (3OAR15M16), EC 1.1.1.100
   15-methyl-3-oxo-hexa-decanoyl-ACP + proton + Nicotinamide adenine dinucleotide phosphate - reduced ⇌ 15-methyl-3-hydroxy-hexa-decanoyl-ACP + Nicotinamide adenine dinucleotide phosphate  (cytoplasm)
   Genes: Haemophilus_influenzae_Hi375__.RAST.CDS.912
   MetaNetX MNXR27679

39. 15-methyl-3-hydroxy-hexa-decanoyl-ACP hydro-lyase (3HAD15M16), EC 4.2.1.59
   15-methyl-3-hydroxy-hexa-decanoyl-ACP → 15-methyl-trans-hexa-dec-2-enoyl-ACP + Water  (cytoplasm)
   MetaNetX MNXR27680

40. 15-methyl-trans-hexa-dec-2-enoyl-ACPNAD+ oxidoreductase (A-specific) (EAR15M16x), EC 1.3.1.9
   15-methyl-trans-hexa-dec-2-enoyl-ACP + proton + Nicotinamide adenine dinucleotide - reduced → 15-methyl-hexa-decanoyl-ACP + Nicotinamide adenine dinucleotide  (cytoplasm)
   Genes: Haemophilus_influenzae_Hi375__.RAST.CDS.1078
   MetaNetX MNXR27718

41. 12-methyl-tridecanoyl-ACPmalonyl-[acyl-carrier-protein] C-acyltransferase (decarboxylating) (3OAS12M13), EC 2.3.1.41
   12-methyl-tridecanoyl-ACP + proton + Malonyl-[acyl-carrier protein] → 14-methyl-3-oxo-pentadecanoyl-ACP + acyl carrier protein + Carbon dioxide  (cytoplasm)
   Genes: unknown gene and Haemophilus_influenzae_Hi375__.RAST.CDS.909
   MetaNetX MNXR47573

42. 14-methyl-3-oxo-pentadecanoyl-ACPNADP+ oxidoreductase (3OAR14M15), EC 1.1.1.100
   14-methyl-3-oxo-pentadecanoyl-ACP + proton + Nicotinamide adenine dinucleotide phosphate - reduced ⇌ 14-methyl-3-hydroxy-pentadecanoyl-ACP + Nicotinamide adenine dinucleotide phosphate  (cytoplasm)
   Genes: Haemophilus_influenzae_Hi375__.RAST.CDS.912
   MetaNetX MNXR27704

43. 2-methylpropionyl-ACPmalonyl-[acyl-carrier-protein] C-acyltransferase (decarboxylating) (3OAS2M3), EC 2.3.1.41
   2-methylpropionyl-ACP,isobutyryl-ACP + proton + Malonyl-[acyl-carrier protein] → 4-methyl-3-oxo-pentanoyl-ACP + acyl carrier protein + Carbon dioxide  (cytoplasm)
   Genes: Haemophilus_influenzae_Hi375__.RAST.CDS.909 and unknown gene
   MetaNetX MNXR47568

44. 4-methyl-3-oxo-pentanoyl-ACPNADP+ oxidoreductase (3OAR4M5), EC 1.1.1.100
   4-methyl-3-oxo-pentanoyl-ACP + proton + Nicotinamide adenine dinucleotide phosphate - reduced ⇌ 4-methyl-3-hydroxy-pentanoyl-ACP + Nicotinamide adenine dinucleotide phosphate  (cytoplasm)
   Genes: Haemophilus_influenzae_Hi375__.RAST.CDS.912
   MetaNetX MNXR27684

45. 3-methylbutanoyl-ACPmalonyl-[acyl-carrier-protein] C-acyltransferase (decarboxylating) (3OAS3M4), EC 2.3.1.41
   3-methylbutanoyl-ACP,isovaleryl-ACP + proton + Malonyl-[acyl-carrier protein] → 5-methyl-3-oxo-hexanoyl-ACP + acyl carrier protein + Carbon dioxide  (cytoplasm)
   Genes: Haemophilus_influenzae_Hi375__.RAST.CDS.909 and unknown gene
   MetaNetX MNXR47561

46. 5-methyl-3-oxo-hexanoyl-ACPNADP+ oxidoreductase (3OAR5M6), EC 1.1.1.100
   5-methyl-3-oxo-hexanoyl-ACP + proton + Nicotinamide adenine dinucleotide phosphate - reduced ⇌ 5-methyl-3-hydroxy-hexanoyl-ACP + Nicotinamide adenine dinucleotide phosphate  (cytoplasm)
   Genes: Haemophilus_influenzae_Hi375__.RAST.CDS.912
   MetaNetX MNXR27659

47. 5-methyl-3-hydroxy-hexanoyl-ACP hydro-lyase (3HAD5M6), EC 4.2.1.59
   5-methyl-3-hydroxy-hexanoyl-ACP → 5-methyl-trans-hex-2-enoyl-ACP + Water  (cytoplasm)
   MetaNetX MNXR27660

48. 5-methyl-trans-hex-2-enoyl-ACPNAD+ oxidoreductase (A-specific) (EAR5M6x), EC 1.3.1.9
   5-methyl-trans-hex-2-enoyl-ACP + proton + Nicotinamide adenine dinucleotide - reduced → 5-methyl-hexanoyl-ACP + Nicotinamide adenine dinucleotide  (cytoplasm)
   Genes: Haemophilus_influenzae_Hi375__.RAST.CDS.1078
   MetaNetX MNXR27713

49. 5-methyl-hexanoyl-ACPmalonyl-[acyl-carrier-protein] C-acyltransferase (decarboxylating) (3OAS5M6), EC 2.3.1.41
   5-methyl-hexanoyl-ACP + proton + Malonyl-[acyl-carrier protein] → 7-methyl-3-oxo-octanoyl-ACP + acyl carrier protein + Carbon dioxide  (cytoplasm)
   Genes: Haemophilus_influenzae_Hi375__.RAST.CDS.909 and unknown gene
   MetaNetX MNXR47562

50. 7-methyl-3-oxo-octanoyl-ACPNADP+ oxidoreductase (3OAR7M8), EC 1.1.1.100
   7-methyl-3-oxo-octanoyl-ACP + proton + Nicotinamide adenine dinucleotide phosphate - reduced ⇌ 7-methyl-3-hydroxy-octanoyl-ACP + Nicotinamide adenine dinucleotide phosphate  (cytoplasm)
   Genes: Haemophilus_influenzae_Hi375__.RAST.CDS.912
   MetaNetX MNXR27663

51. 7-methyl-3-hydroxy-octanoyl-ACP hydro-lyase (3HAD7M8), EC 4.2.1.59
   7-methyl-3-hydroxy-octanoyl-ACP → 7-methyl-trans-oct-2-enoyl-ACP + Water  (cytoplasm)
   MetaNetX MNXR27664

52. 7-methyl-trans-oct-2-enoyl-ACPNAD+ oxidoreductase (A-specific) (EAR7M8x), EC 1.3.1.9
   7-methyl-trans-oct-2-enoyl-ACP + proton + Nicotinamide adenine dinucleotide - reduced → 7-methyl-octanoyl-ACP + Nicotinamide adenine dinucleotide  (cytoplasm)
   Genes: Haemophilus_influenzae_Hi375__.RAST.CDS.1078
   MetaNetX MNXR27714

53. 7-methyl-octanoyl-ACPmalonyl-[acyl-carrier-protein] C-acyltransferase (decarboxylating) (3OAS7M8), EC 2.3.1.41
   7-methyl-octanoyl-ACP + proton + Malonyl-[acyl-carrier protein] → 9-methyl-3-oxo-decanoyl-ACP + acyl carrier protein + Carbon dioxide  (cytoplasm)
   Genes: Haemophilus_influenzae_Hi375__.RAST.CDS.909 and unknown gene
   MetaNetX MNXR47563

54. 9-methyl-3-oxo-decanoyl-ACPNADP+ oxidoreductase (3OAR9M10), EC 1.1.1.100
   9-methyl-3-oxo-decanoyl-ACP + proton + Nicotinamide adenine dinucleotide phosphate - reduced ⇌ 9-methyl-3-hydroxy-decanoyl-ACP + Nicotinamide adenine dinucleotide phosphate  (cytoplasm)
   Genes: Haemophilus_influenzae_Hi375__.RAST.CDS.912
   MetaNetX MNXR27667

55. 9-methyl-3-hydroxy-decanoyl-ACP hydro-lyase (3HAD9M10), EC 4.2.1.59
   9-methyl-3-hydroxy-decanoyl-ACP → 9-methyl-trans-dec-2-enoyl-ACP + Water  (cytoplasm)
   MetaNetX MNXR27668

56. 9-methyl-trans-dec-2-enoyl-ACPNAD+ oxidoreductase (A-specific) (EAR9M10x), EC 1.3.1.9
   9-methyl-trans-dec-2-enoyl-ACP + proton + Nicotinamide adenine dinucleotide - reduced → 9-methyl-decanoyl-ACP + Nicotinamide adenine dinucleotide  (cytoplasm)
   Genes: Haemophilus_influenzae_Hi375__.RAST.CDS.1078
   MetaNetX MNXR27715

57. 9-methyl-decanoyl-ACPmalonyl-[acyl-carrier-protein] C-acyltransferase (decarboxylating) (3OAS9M10), EC 2.3.1.41
   9-methyl-decanoyl-ACP + proton + Malonyl-[acyl-carrier protein] → 11-methyl-3-oxo-dodecanoyl-ACP + acyl carrier protein + Carbon dioxide  (cytoplasm)
   Genes: unknown gene and Haemophilus_influenzae_Hi375__.RAST.CDS.909
   MetaNetX MNXR47564

58. 11-methyl-3-oxo-dodecanoyl-ACPNADP+ oxidoreductase (3OAR11M12), EC 1.1.1.100
   11-methyl-3-oxo-dodecanoyl-ACP + proton + Nicotinamide adenine dinucleotide phosphate - reduced ⇌ 11-methyl-3-hydroxy-dodecanoyl-ACP + Nicotinamide adenine dinucleotide phosphate  (cytoplasm)
   Genes: Haemophilus_influenzae_Hi375__.RAST.CDS.912
   MetaNetX MNXR27671

59. 11-methyl-3-hydroxy-dodecanoyl-ACP hydro-lyase (3HAD11M12), EC 4.2.1.59
   11-methyl-3-hydroxy-dodecanoyl-ACP → 11-methyl-trans-dodec-2-enoyl-ACP + Water  (cytoplasm)
   MetaNetX MNXR27672

60. 11-methyl-trans-dodec-2-enoyl-ACPNAD+ oxidoreductase (A-specific) (EAR11M12x), EC 1.3.1.9
   11-methyl-trans-dodec-2-enoyl-ACP + proton + Nicotinamide adenine dinucleotide - reduced → 11-methyl-dodecanoyl-ACP + Nicotinamide adenine dinucleotide  (cytoplasm)
   Genes: Haemophilus_influenzae_Hi375__.RAST.CDS.1078
   MetaNetX MNXR27716

61. 4-methyl-3-oxo-hexanoyl-ACPmalonyl-[acyl-carrier-protein] C-acyltransferase (decarboxylating) (3OAS4M3O6), EC 2.3.1.41
   2-methylbutanoyl-ACP,2-methylbutyryl-ACP + proton + Malonyl-[acyl-carrier protein] → 4-methyl-3-oxo-hexanoyl-ACP + acyl carrier protein + Carbon dioxide  (cytoplasm)
   Genes: unknown gene and Haemophilus_influenzae_Hi375__.RAST.CDS.909
   MetaNetX MNXR47554

62. 4-methyl-3-oxo-hexanoyl-ACPNADP+ oxidoreductase (3OAR4M6), EC 1.1.1.100
   4-methyl-3-oxo-hexanoyl-ACP + proton + Nicotinamide adenine dinucleotide phosphate - reduced ⇌ 4-methyl-3-hydroxy-hexanoyl-ACP + Nicotinamide adenine dinucleotide phosphate  (cytoplasm)
   Genes: Haemophilus_influenzae_Hi375__.RAST.CDS.912
   MetaNetX MNXR27634

63. 4-methyl-3-hydroxy-hexanoyl-ACP hydro-lyase (3HAD4M6), EC 4.2.1.59
   4-methyl-3-hydroxy-hexanoyl-ACP → 4-methyl-trans-hex-2-enoyl-ACP + Water  (cytoplasm)
   MetaNetX MNXR27635

64. 4-methyl-trans-hex-2-enoyl-ACPNAD+ oxidoreductase (A-specific) (EAR4M6x), EC 1.3.1.9
   4-methyl-trans-hex-2-enoyl-ACP + proton + Nicotinamide adenine dinucleotide - reduced → 4-methyl-hexanoyl-ACP + Nicotinamide adenine dinucleotide  (cytoplasm)
   Genes: Haemophilus_influenzae_Hi375__.RAST.CDS.1078
   MetaNetX MNXR27707

65. 4-methyl-hexanoyl-ACPmalonyl-[acyl-carrier-protein] C-acyltransferase (decarboxylating) (3OAS4M6), EC 2.3.1.41
   4-methyl-hexanoyl-ACP + proton + Malonyl-[acyl-carrier protein] → 6-methyl-3-oxo-octanoyl-ACP + acyl carrier protein + Carbon dioxide  (cytoplasm)
   Genes: Haemophilus_influenzae_Hi375__.RAST.CDS.909 and unknown gene
   MetaNetX MNXR47555

66. 6-methyl-3-oxo-octanoyl-ACPNADP+ oxidoreductase (3OAR6M8), EC 1.1.1.100
   6-methyl-3-oxo-octanoyl-ACP + proton + Nicotinamide adenine dinucleotide phosphate - reduced ⇌ 6-methyl-3-hydroxy-octanoyl-ACP + Nicotinamide adenine dinucleotide phosphate  (cytoplasm)
   Genes: Haemophilus_influenzae_Hi375__.RAST.CDS.912
   MetaNetX MNXR27638

67. 6-methyl-3-hydroxy-octanoyl-ACP hydro-lyase (3HAD6M8), EC 4.2.1.59
   6-methyl-3-hydroxy-octanoyl-ACP → 6-methyl-trans-oct-2-enoyl-ACP + Water  (cytoplasm)
   MetaNetX MNXR27639

68. 6-methyl-trans-oct-2-enoyl-ACPNAD+ oxidoreductase (A-specific) (EAR6M8x), EC 1.3.1.9
   6-methyl-trans-oct-2-enoyl-ACP + proton + Nicotinamide adenine dinucleotide - reduced → 6-methyl-octanoyl-ACP + Nicotinamide adenine dinucleotide  (cytoplasm)
   Genes: Haemophilus_influenzae_Hi375__.RAST.CDS.1078
   MetaNetX MNXR27708

69. 6-methyl-octanoyl-ACPmalonyl-[acyl-carrier-protein] C-acyltransferase (decarboxylating) (3OAS6M8), EC 2.3.1.41
   6-methyl-octanoyl-ACP + proton + Malonyl-[acyl-carrier protein] → 8-methyl-3-oxo-decanoyl-ACP + acyl carrier protein + Carbon dioxide  (cytoplasm)
   Genes: Haemophilus_influenzae_Hi375__.RAST.CDS.909 and unknown gene
   MetaNetX MNXR47556

70. 8-methyl-3-oxo-decanoyl-ACPNADP+ oxidoreductase (3OAR8M10), EC 1.1.1.100
   8-methyl-3-oxo-decanoyl-ACP + proton + Nicotinamide adenine dinucleotide phosphate - reduced ⇌ 8-methyl-3-hydroxy-decanoyl-ACP + Nicotinamide adenine dinucleotide phosphate  (cytoplasm)
   Genes: Haemophilus_influenzae_Hi375__.RAST.CDS.912
   MetaNetX MNXR27642

71. 8-methyl-3-hydroxy-decanoyl-ACP hydro-lyase (3HAD8M10), EC 4.2.1.59
   8-methyl-3-hydroxy-decanoyl-ACP → 8-methyl-trans-dec-2-enoyl-ACP + Water  (cytoplasm)
   MetaNetX MNXR27643

72. 8-methyl-trans-dec-2-enoyl-ACPNAD+ oxidoreductase (A-specific) (EAR8M10x), EC 1.3.1.9
   8-methyl-trans-dec-2-enoyl-ACP + proton + Nicotinamide adenine dinucleotide - reduced → 8-methyl-decanoyl-ACP + Nicotinamide adenine dinucleotide  (cytoplasm)
   Genes: Haemophilus_influenzae_Hi375__.RAST.CDS.1078
   MetaNetX MNXR27709

73. 8-methyl-decanoyl-ACPmalonyl-[acyl-carrier-protein] C-acyltransferase (decarboxylating) (3OAS8M10), EC 2.3.1.41
   8-methyl-decanoyl-ACP + proton + Malonyl-[acyl-carrier protein] → 10-methyl-3-oxo-dodecanoyl-ACP + acyl carrier protein + Carbon dioxide  (cytoplasm)
   Genes: Haemophilus_influenzae_Hi375__.RAST.CDS.909 and unknown gene
   MetaNetX MNXR47557

74. 10-methyl-3-oxo-dodecanoyl-ACPNADP+ oxidoreductase (3OAR10M12), EC 1.1.1.100
   10-methyl-3-oxo-dodecanoyl-ACP + proton + Nicotinamide adenine dinucleotide phosphate - reduced ⇌ 10-methyl-3-hydroxy-dodecanoyl-ACP + Nicotinamide adenine dinucleotide phosphate  (cytoplasm)
   Genes: Haemophilus_influenzae_Hi375__.RAST.CDS.912
   MetaNetX MNXR27646

75. 10-methyl-3-hydroxy-dodecanoyl-ACP hydro-lyase (3HAD10M12), EC 4.2.1.59
   10-methyl-3-hydroxy-dodecanoyl-ACP → 10-methyl-trans-dodec-2-enoyl-ACP + Water  (cytoplasm)
   MetaNetX MNXR27647

76. 10-methyl-trans-dodec-2-enoyl-ACPNAD+ oxidoreductase (A-specific) (EAR10M12x), EC 1.3.1.9
   10-methyl-trans-dodec-2-enoyl-ACP + proton + Nicotinamide adenine dinucleotide - reduced → 10-methyl-dodecanoyl-ACP + Nicotinamide adenine dinucleotide  (cytoplasm)
   Genes: Haemophilus_influenzae_Hi375__.RAST.CDS.1078
   MetaNetX MNXR27710

77. 4-methyl-pentanoyl-ACPmalonyl-[acyl-carrier-protein] C-acyltransferase (decarboxylating) (3OAS4M5), EC 2.3.1.41
   4-methyl-pentanoyl-ACP + proton + Malonyl-[acyl-carrier protein] → 6-methyl-3-oxo-heptanoyl-ACP + acyl carrier protein + Carbon dioxide  (cytoplasm)
   Genes: Haemophilus_influenzae_Hi375__.RAST.CDS.909 and unknown gene
   MetaNetX MNXR47569

78. 6-methyl-3-oxo-heptanoyl-ACPNADP+ oxidoreductase (3OAR6M7), EC 1.1.1.100
   6-methyl-3-oxo-heptanoyl-ACP + proton + Nicotinamide adenine dinucleotide phosphate - reduced ⇌ 6-methyl-3-hydroxy-heptanoyl-ACP + Nicotinamide adenine dinucleotide phosphate  (cytoplasm)
   Genes: Haemophilus_influenzae_Hi375__.RAST.CDS.912
   MetaNetX MNXR27688

79. 3-oxoacyl-[acyl-carrier-protein] synthase (n-C6:0) (3OAS60), EC 2.3.1.41
   Butyryl-ACP (n-C4:0ACP) + proton + Malonyl-[acyl-carrier protein] → 3-Oxohexanoyl-[acyl-carrier protein] + acyl carrier protein + Carbon dioxide  (cytoplasm)
   Genes: (unknown gene and Haemophilus_influenzae_Hi375__.RAST.CDS.909) or Haemophilus_influenzae_Hi375__.RAST.CDS.1479
   MetaNetX MNXR81385

80. 3-oxoacyl-[acyl-carrier-protein] reductase (n-C6:0) (3OAR60), EC 1.1.1.100
   3-Oxohexanoyl-[acyl-carrier protein] + proton + Nicotinamide adenine dinucleotide phosphate - reduced ⇌ (R)-3-Hydroxyhexanoyl-[acyl-carrier protein] + Nicotinamide adenine dinucleotide phosphate  (cytoplasm)
   Genes: Haemophilus_influenzae_Hi375__.RAST.CDS.912
   MetaNetX MNXR68190

81. 3-hydroxyacyl-[acyl-carrier-protein] dehydratase (n-C6:0) (3HAD60), EC 4.2.1.59
   (R)-3-Hydroxyhexanoyl-[acyl-carrier protein] → Water + trans-Hex-2-enoyl-[acyl-carrier protein]  (cytoplasm)
   MetaNetX MNXR68177

82. enoyl-[acyl-carrier-protein] reductase (NADH) (n-C6:0) (EAR60x), EC 1.3.1.9
   proton + Nicotinamide adenine dinucleotide - reduced + trans-Hex-2-enoyl-[acyl-carrier protein] → Hexanoyl-ACP (n-C6:0ACP) + Nicotinamide adenine dinucleotide  (cytoplasm)
   Genes: Haemophilus_influenzae_Hi375__.RAST.CDS.1078
   MetaNetX MNXR68780

83. 3-oxoacyl-[acyl-carrier-protein] synthase (n-C8:0) (3OAS80), EC 2.3.1.41
   proton + Hexanoyl-ACP (n-C6:0ACP) + Malonyl-[acyl-carrier protein] → 3-Oxooctanoyl-[acyl-carrier protein] + acyl carrier protein + Carbon dioxide  (cytoplasm)
   Genes: (Haemophilus_influenzae_Hi375__.RAST.CDS.909 and unknown gene) or Haemophilus_influenzae_Hi375__.RAST.CDS.1479
   MetaNetX MNXR81386

84. 3-oxoacyl-[acyl-carrier-protein] reductase (n-C8:0) (3OAR80), EC 1.1.1.100
   3-Oxooctanoyl-[acyl-carrier protein] + proton + Nicotinamide adenine dinucleotide phosphate - reduced ⇌ (R)-3-Hydroxyoctanoyl-[acyl-carrier protein] + Nicotinamide adenine dinucleotide phosphate  (cytoplasm)
   Genes: Haemophilus_influenzae_Hi375__.RAST.CDS.912
   MetaNetX MNXR68191

85. 3-hydroxyacyl-[acyl-carrier-protein] dehydratase (n-C8:0) (3HAD80), EC 4.2.1.59
   (R)-3-Hydroxyoctanoyl-[acyl-carrier protein] → Water + trans-Oct-2-enoyl-[acyl-carrier protein]  (cytoplasm)
   MetaNetX MNXR68178

86. enoyl-[acyl-carrier-protein] reductase (NADH) (n-C8:0) (EAR80x), EC 1.3.1.9
   proton + Nicotinamide adenine dinucleotide - reduced + trans-Oct-2-enoyl-[acyl-carrier protein] → Nicotinamide adenine dinucleotide + Octanoyl-ACP (n-C8:0ACP)  (cytoplasm)
   Genes: Haemophilus_influenzae_Hi375__.RAST.CDS.1078
   MetaNetX MNXR68782

87. 6-methyl-heptanoyl-ACPmalonyl-[acyl-carrier-protein] C-acyltransferase (decarboxylating) (3OAS6M7), EC 2.3.1.41
   6-methyl-heptanoyl-ACP + proton + Malonyl-[acyl-carrier protein] → 8-methyl-3-oxo-nonanoyl-ACP + acyl carrier protein + Carbon dioxide  (cytoplasm)
   Genes: unknown gene and Haemophilus_influenzae_Hi375__.RAST.CDS.909
   MetaNetX MNXR47570

88. 8-methyl-3-oxo-nonanoyl-ACPNADP+ oxidoreductase (3OAR8M9), EC 1.1.1.100
   8-methyl-3-oxo-nonanoyl-ACP + proton + Nicotinamide adenine dinucleotide phosphate - reduced ⇌ 8-methyl-3-hydroxy-nonanoyl-ACP + Nicotinamide adenine dinucleotide phosphate  (cytoplasm)
   Genes: Haemophilus_influenzae_Hi375__.RAST.CDS.912
   MetaNetX MNXR27692

89. 8-methyl-nonanoyl-ACPmalonyl-[acyl-carrier-protein] C-acyltransferase (decarboxylating) (3OAS8M9), EC 2.3.1.41
   8-methyl-nonanoyl-ACP + proton + Malonyl-[acyl-carrier protein] → 10-methyl-3-oxo-undecanoyl-ACP + acyl carrier protein + Carbon dioxide  (cytoplasm)
   Genes: unknown gene and Haemophilus_influenzae_Hi375__.RAST.CDS.909
   MetaNetX MNXR47571

90. 10-methyl-3-oxo-undecanoyl-ACPNADP+ oxidoreductase (3OAR10M11), EC 1.1.1.100
   10-methyl-3-oxo-undecanoyl-ACP + proton + Nicotinamide adenine dinucleotide phosphate - reduced ⇌ 10-methyl-3-hydroxy-undecanoyl-ACP + Nicotinamide adenine dinucleotide phosphate  (cytoplasm)
   Genes: Haemophilus_influenzae_Hi375__.RAST.CDS.912
   MetaNetX MNXR27696

91. beta-ketoacyl-ACP synthase (KAS14), EC 2.3.1.41
   Acetyl-ACP + proton + Malonyl-[acyl-carrier protein] → acyl carrier protein + Acetoacetyl-ACP + Carbon dioxide  (cytoplasm)
   Genes: (unknown gene and Haemophilus_influenzae_Hi375__.RAST.CDS.909) or Haemophilus_influenzae_Hi375__.RAST.CDS.1479
   MetaNetX MNXR83172

92. 3-oxoacyl-[acyl-carrier-protein] reductase (n-C4:0) (3OAR40), EC 1.1.1.100
   Acetoacetyl-ACP + proton + Nicotinamide adenine dinucleotide phosphate - reduced ⇌ (3R)-3-Hydroxyacyl-[acyl-carrier protein] + Nicotinamide adenine dinucleotide phosphate  (cytoplasm)
   Genes: Haemophilus_influenzae_Hi375__.RAST.CDS.912
   MetaNetX MNXR74285

93. 3-hydroxyacyl-[acyl-carrier-protein] dehydratase (n-C4:0) (3HAD40), EC 4.2.1.59
   (3R)-3-Hydroxyacyl-[acyl-carrier protein] → But-2-enoyl-[acyl-carrier protein] + Water  (cytoplasm)
   MetaNetX MNXR71008

94. enoyl-[acyl-carrier-protein] reductase (NADH) (n-C4:0) (EAR40x), EC 1.3.1.9
   But-2-enoyl-[acyl-carrier protein] + proton + Nicotinamide adenine dinucleotide - reduced → Butyryl-ACP (n-C4:0ACP) + Nicotinamide adenine dinucleotide  (cytoplasm)
   Genes: Haemophilus_influenzae_Hi375__.RAST.CDS.1078

95. 12-methyl-trans-tridec-2-enoyl-ACPNAD+ oxidoreductase (A-specific) (EAR12M13x), EC 1.3.1.9
   12-methyl-trans-tridec-2-enoyl-ACP + proton + Nicotinamide adenine dinucleotide - reduced → 12-methyl-tridecanoyl-ACP + Nicotinamide adenine dinucleotide  (cytoplasm)
   Genes: Haemophilus_influenzae_Hi375__.RAST.CDS.1078
   MetaNetX MNXR27723

96. 14-methyl-trans-pentadec-2-enoyl-ACPNAD+ oxidoreductase (A-specific) (EAR14M15x), EC 1.3.1.9
   14-methyl-trans-pentadec-2-enoyl-ACP + proton + Nicotinamide adenine dinucleotide - reduced → 14-methyl-pentadecanoyl-ACP + Nicotinamide adenine dinucleotide  (cytoplasm)
   Genes: Haemophilus_influenzae_Hi375__.RAST.CDS.1078
   MetaNetX MNXR27724

97. 4-methyl-trans-pent-2-enoyl-ACPNAD+ oxidoreductase (A-specific) (EAR4M5x), EC 1.3.1.9
   4-methyl-trans-pent-2-enoyl-ACP + proton + Nicotinamide adenine dinucleotide - reduced → 4-methyl-pentanoyl-ACP + Nicotinamide adenine dinucleotide  (cytoplasm)
   Genes: Haemophilus_influenzae_Hi375__.RAST.CDS.1078
   MetaNetX MNXR27719

98. 6-methyl-trans-hept-2-enoyl-ACPNAD+ oxidoreductase (A-specific) (EAR6M7x), EC 1.3.1.9
   6-methyl-trans-hept-2-enoyl-ACP + proton + Nicotinamide adenine dinucleotide - reduced → 6-methyl-heptanoyl-ACP + Nicotinamide adenine dinucleotide  (cytoplasm)
   Genes: Haemophilus_influenzae_Hi375__.RAST.CDS.1078
   MetaNetX MNXR27720

99. 8-methyl-trans-non-2-enoyl-ACPNAD+ oxidoreductase (A-specific) (EAR8M9x), EC 1.3.1.9
   8-methyl-trans-non-2-enoyl-ACP + proton + Nicotinamide adenine dinucleotide - reduced → 8-methyl-nonanoyl-ACP + Nicotinamide adenine dinucleotide  (cytoplasm)
   Genes: Haemophilus_influenzae_Hi375__.RAST.CDS.1078
   MetaNetX MNXR27721

100. Fatty-Acid- Coenzyme A Ligase (Tetradecanoate) (FACOAL140i), EC 6.2.1.3
   ATP + Coenzyme A + tetradecanoate (n-C14:0) → AMP + Diphosphate + Tetradecanoyl-CoA (n-C14:0CoA)  (cytoplasm)
   Genes: Haemophilus_influenzae_Hi375__.RAST.CDS.604 or Haemophilus_influenzae_Hi375__.RAST.CDS.1065

101. C160 Fatty Acid Activation (FACOAL160i), EC 6.2.1.3
   ATP + Coenzyme A + Hexadecanoate (n-C16:0) → AMP + Palmitoyl-CoA (n-C16:0CoA) + Diphosphate  (cytoplasm)
   Genes: Haemophilus_influenzae_Hi375__.RAST.CDS.604 or Haemophilus_influenzae_Hi375__.RAST.CDS.1065

102. Fatty-Acid- Coenzyme A Ligase (Hexadecenoate) (FACOAL161)
   ATP + Coenzyme A + Hexadecenoate (n-C16:1) ⇌ AMP + Hexadecenoyl-CoA (n-C16:1CoA) + Diphosphate  (cytoplasm)
   Genes: Haemophilus_influenzae_Hi375__.RAST.CDS.1065 or Haemophilus_influenzae_Hi375__.RAST.CDS.604
   MetaNetX MNXR99156

103. C180 Fatty Acid Activation (FACOAL180i), EC 6.2.1.3
   ATP + Coenzyme A + octadecanoate (n-C18:0) → AMP + Diphosphate + Stearoyl-CoA (n-C18:0CoA)  (cytoplasm)
   Genes: Haemophilus_influenzae_Hi375__.RAST.CDS.604 or Haemophilus_influenzae_Hi375__.RAST.CDS.1065

104. C181 Fatty Acid Activation (FACOAL181i), EC 6.2.1.3
   ATP + Coenzyme A + octadecenoate (n-C18:1) → AMP + Octadecenoyl-CoA (n-C18:1CoA) + Diphosphate  (cytoplasm)
   Genes: Haemophilus_influenzae_Hi375__.RAST.CDS.1065 or Haemophilus_influenzae_Hi375__.RAST.CDS.604

105. fatty-acid--CoA ligase (ANTEISO15) (FACOALAI15), EC 6.2.1.3
   ATP + Coenzyme A + Fatty acid (Anteiso-C15:0) ⇌ fa4coa,Anteiso-C15:0 CoA Anteisopentadecanoyl-CoA + AMP + Diphosphate  (cytoplasm)
   Genes: Haemophilus_influenzae_Hi375__.RAST.CDS.1065 or Haemophilus_influenzae_Hi375__.RAST.CDS.604
   MetaNetX MNXR27602

106. fatty-acid--CoA ligase (ANTEISO17) (FACOALAI17), EC 6.2.1.3
   ATP + Coenzyme A + Fatty acid (Anteiso-C17:0) ⇌ fa12coa,Anteiso-C17:0 CoA Anteisoheptadecanoyl-CoA + AMP + Diphosphate  (cytoplasm)
   Genes: Haemophilus_influenzae_Hi375__.RAST.CDS.1065 or Haemophilus_influenzae_Hi375__.RAST.CDS.604
   MetaNetX MNXR27605

107. fatty-acid--CoA ligase (ISO14) (FACOALI14), EC 6.2.1.3
   ATP + Coenzyme A + Fatty acid (Iso-C14:0) ⇌ AMP + fa1coa,Iso-C14:0 CoA Isotetradecanoyl-CoA + Diphosphate  (cytoplasm)
   Genes: Haemophilus_influenzae_Hi375__.RAST.CDS.1065 or Haemophilus_influenzae_Hi375__.RAST.CDS.604
   MetaNetX MNXR27601

108. fatty-acid--CoA ligase (ISO15) (FACOALI15), EC 6.2.1.3
   ATP + Coenzyme A + Fatty acid (Iso-C15:0) ⇌ AMP + fa3coa,Iso-C15:0 CoA Isopentadecanoyl-CoA + Diphosphate  (cytoplasm)
   Genes: Haemophilus_influenzae_Hi375__.RAST.CDS.604 or Haemophilus_influenzae_Hi375__.RAST.CDS.1065
   MetaNetX MNXR27603

109. fatty-acid--CoA ligase (ISO16) (FACOALI16), EC 6.2.1.3
   ATP + Coenzyme A + Fatty acid (iso-C16:0) ⇌ AMP + fa6coa,Iso-C16:0 CoA Isohexadecanoyl-CoA + Diphosphate  (cytoplasm)
   Genes: Haemophilus_influenzae_Hi375__.RAST.CDS.1065 or Haemophilus_influenzae_Hi375__.RAST.CDS.604
   MetaNetX MNXR27604

110. fatty-acid--CoA ligase (ISO17) (FACOALI17), EC 6.2.1.3
   ATP + Coenzyme A + Fatty acid (Iso-C17:0) ⇌ AMP + fa11coa, Iso-C17:0 CoA Isoheptadecanoyl-CoA + Diphosphate  (cytoplasm)
   Genes: Haemophilus_influenzae_Hi375__.RAST.CDS.604 or Haemophilus_influenzae_Hi375__.RAST.CDS.1065
   MetaNetX MNXR27606